Organism: Serratia symbiotica str. Tucson. Proteins placed by automatic annotation (unreviewed entries).

Sub-pathway: D-glyceraldehyde 3-phosphate and glycerone phosphate from D-glucose
Step 2 of 4: glucose-6-phosphate isomerase (EC 5.3.1.9). Genes: pgi (SSYM_0454, E9CKA5)
  alpha-D-glucose 6-phosphate = beta-D-fructose 6-phosphate [RHEA:11816]
Step 3 of 4: 6-phosphofructokinase (EC 2.7.1.11). Genes: pfkA (SSYM_2136, E9CNV1)
  beta-D-fructose 6-phosphate + ATP = beta-D-fructose 1,6-bisphosphate + ADP + H(+) [RHEA:16109]
Step 4 of 4: fructose-bisphosphate aldolase (EC 4.1.2.13). Genes: fbaA (SSYM_2009, E9CNK6)
  beta-D-fructose 1,6-bisphosphate = D-glyceraldehyde 3-phosphate + dihydroxyacetone phosphate [RHEA:14729]

Sub-pathway: D-glyceraldehyde 3-phosphate from glycerone phosphate
Step 1 of 1: triose-phosphate isomerase (EC 5.3.1.1). Genes: tpiA (SSYM_2134, E9CNU9)
  D-glyceraldehyde 3-phosphate = dihydroxyacetone phosphate [RHEA:18585]

Sub-pathway: pyruvate from D-glyceraldehyde 3-phosphate
Step 2 of 5: phosphoglycerate kinase (EC 2.7.2.3). Genes: pgk (SSYM_2008, E9CNK5)
  (2R)-3-phosphoglycerate + ATP = (2R)-3-phospho-glyceroyl phosphate + ADP [RHEA:14801]
Step 3 of 5: phosphoglycerate mutase (2,3-diphosphoglycerate-dependent) (EC 5.4.2.11); phosphoglycerate mutase (2,3-diphosphoglycerate-independent) (EC 5.4.2.12). Genes: gpmA (SSYM_0809, E9CKV9)
  (2R)-2-phosphoglycerate = (2R)-3-phosphoglycerate [RHEA:15901]
Step 4 of 5: phosphopyruvate hydratase (EC 4.2.1.11). Genes: eno (SSYM_2602, E9CPV6)
  (2R)-2-phosphoglycerate = phosphoenolpyruvate + H2O [RHEA:10164]
Step 5 of 5: pyruvate kinase (EC 2.7.1.40). Genes: pykF (SSYM_0833, E9CKX8)
  pyruvate + ATP = phosphoenolpyruvate + ADP + H(+) [RHEA:18157]

Pathway: glycolysis (carbohydrate degradation) in Serratia symbiotica str. Tucson.
